A KEGG organism pathway
Organism: Solitalea canadensis (Prokaryotes > Bacteria > Bacteroidota > Solitalea)
The steps and any description are KEGG's general ones. This genome's genes are matched to them by orthology.

Reaction sequence 1
Step 1: Phosphoenolpyruvate + CO2 => Oxaloacetate. Orthophosphate + Oxaloacetate <=> H2O + Phosphoenolpyruvate + CO2 (R00345, EC 4.1.1.31). Catalysed by phosphoenolpyruvate carboxylase: Solca_3290.
Step 2: Oxaloacetate => (S)-Malate. (S)-Malate + NAD+ <=> Oxaloacetate + NADH + H+ (R00342, EC 1.1.1.37). Catalysed by malate dehydrogenase: Solca_0487.

Reaction sequence 2 (genes listed for only part of it)
Step 1: CO2 + D-Ribulose 1,5-bisphosphate => 3-Phospho-D-glycerate. Reaction R00024. No gene is listed for this step.
Step 2: 3-Phospho-D-glycerate => 3-Phospho-D-glyceroyl phosphate. ATP + 3-Phospho-D-glycerate <=> ADP + 3-Phospho-D-glyceroyl phosphate (R01512, EC 2.7.2.3). Catalysed by phosphoglycerate kinase: Solca_2749.
Step 3: 3-Phospho-D-glyceroyl phosphate => D-Glyceraldehyde 3-phosphate. D-Glyceraldehyde 3-phosphate + Orthophosphate + NAD+ <=> 3-Phospho-D-glyceroyl phosphate + NADH + H+ (R01061, EC 1.2.1.12). Catalysed by glyceraldehyde 3-phosphate dehydrogenase (phosphorylating): Solca_0476, Solca_1306, Solca_2750.
Step 4: D-Glyceraldehyde 3-phosphate <=> Glycerone phosphate (R01015, EC 5.3.1.1). Catalysed by triosephosphate isomerase (TIM): Solca_0787.
Step 5: D-Glyceraldehyde 3-phosphate + Glycerone phosphate => D-Fructose 1,6-bisphosphate. D-Fructose 1,6-bisphosphate <=> Glycerone phosphate + D-Glyceraldehyde 3-phosphate (R01068, EC 4.1.2.13). Catalysed by fructose-bisphosphate aldolase, class II: Solca_2325; fructose-bisphosphate aldolase, class I: Solca_2311.
Step 6: D-Fructose 1,6-bisphosphate => D-Fructose 6-phosphate. D-Fructose 1,6-bisphosphate + H2O <=> D-Fructose 6-phosphate + Orthophosphate (R00762, EC 3.1.3.11). Catalysed by fructose-1,6-bisphosphatase I: Solca_1338.
Step 7: D-Fructose 6-phosphate + D-Glyceraldehyde 3-phosphate <=> D-Erythrose 4-phosphate + D-Xylulose 5-phosphate (R01067, EC 2.2.1.1). Catalysed by transketolase: Solca_0536, Solca_0537.
Step 8: D-Erythrose 4-phosphate + Glycerone phosphate => Sedoheptulose 1,7-bisphosphate. Sedoheptulose 1,7-bisphosphate <=> Glycerone phosphate + D-Erythrose 4-phosphate (R01829, EC 4.1.2.13). Catalysed by fructose-bisphosphate aldolase, class II: Solca_2325; fructose-bisphosphate aldolase, class I: Solca_2311.
Step 9: From the product of step 7: D-Erythrose 4-phosphate + D-Fructose 6-phosphate => Sedoheptulose 7-phosphate + D-Glyceraldehyde 3-phosphate. Sedoheptulose 7-phosphate + D-Glyceraldehyde 3-phosphate <=> D-Erythrose 4-phosphate + D-Fructose 6-phosphate (R08575, EC 2.2.1.2). Catalysed by transaldolase: Solca_2243.
Step 10: From the product of step 8: Sedoheptulose 1,7-bisphosphate => Sedoheptulose 7-phosphate. Reaction R01845. No gene is listed for this step.
Step 11: Sedoheptulose 7-phosphate + D-Glyceraldehyde 3-phosphate <=> D-Ribose 5-phosphate + D-Xylulose 5-phosphate (R01641, EC 2.2.1.1). Catalysed by transketolase: Solca_0536, Solca_0537.
Step 12: D-Ribose 5-phosphate <=> D-Ribulose 5-phosphate (R01056, EC 5.3.1.6). Catalysed by ribose 5-phosphate isomerase B: Solca_3247.
Step 13: From the product of step 11: D-Xylulose 5-phosphate => D-Ribulose 5-phosphate. D-Ribulose 5-phosphate <=> D-Xylulose 5-phosphate (R01529, EC 5.1.3.1). Catalysed by ribulose-phosphate 3-epimerase: Solca_1810.
Step 14: D-Ribulose 5-phosphate => D-Ribulose 1,5-bisphosphate. Reaction R01523. No gene is listed for this step.

Further reactions
- Oxaloacetate => Phosphoenolpyruvate. ATP + Oxaloacetate <=> ADP + Phosphoenolpyruvate + CO2 (R00341, EC 4.1.1.49). Catalysed by phosphoenolpyruvate carboxykinase (ATP): Solca_3749.
- (S)-Malate <=> Pyruvate + CO2. (S)-Malate + NADP+ <=> Pyruvate + CO2 + NADPH + H+ (R00216, EC 1.1.1.40). Catalysed by malate dehydrogenase (oxaloacetate-decarboxylating)(NADP+): Solca_4348.

Name of this pathway: Carbon fixation in photosynthetic organisms - Solitalea canadensis
KEGG pathway scn00710
Class: Metabolism > Energy metabolism

Modules complete in this genome
- CAM (Crassulacean acid metabolism), dark (M00168)
